NAD(+) biosynthesis in Picathartes gymnocephalus

Class: Cofactor biosynthesis. Proteins placed by automatic annotation (unreviewed entries).

Sub-pathway: nicotinamide D-ribonucleotide from 5-phospho-alpha-D-ribose 1-diphosphate and nicotinamide
Step 1 of 1: nicotinamide phosphoribosyltransferase (EC 2.4.2.12). Genes: Nampt (PICGYM_R12281, A0A851BPK6)
  beta-nicotinamide D-ribonucleotide + diphosphate = 5-phospho-alpha-D-ribose 1-diphosphate + nicotinamide + H(+) [RHEA:16149]

Sub-pathway: nicotinate D-ribonucleotide from nicotinate
Step 1 of 1: nicotinate phosphoribosyltransferase (EC 6.3.4.21). Genes: Naprt (PICGYM_R04824, A0A851B9R8)
  5-phospho-alpha-D-ribose 1-diphosphate + nicotinate + ATP + H2O = nicotinate beta-D-ribonucleotide + ADP + phosphate + diphosphate [RHEA:36163]

Sub-pathway: deamido-NAD(+) from nicotinate D-ribonucleotide
Step 1 of 1: nicotinate-nucleotide adenylyltransferase (EC 2.7.7.18); nicotinamide-nucleotide adenylyltransferase (EC 2.7.7.1). Genes: Nmnat1 (PICGYM_R04401, A0A851B3U0)
  nicotinate beta-D-ribonucleotide + ATP + H(+) = deamido-NAD(+) + diphosphate [RHEA:22860]
  beta-nicotinamide D-ribonucleotide + ATP + H(+) = diphosphate + NAD(+) [RHEA:21360]

Not placed at a step:
Other members. Genes: Nadsyn1 (PICGYM_R06841, A0A851B4B0), Qprt (PICGYM_R08339, A0A851BUR1)
